A KEGG organism pathway
Organism: Sphingomonas abietis (Prokaryotes > Bacteria > Alphaproteobacteria > Sphingomonas)
Genes are placed on KEGG's reference pathway by orthology. The organism may not use every step.

[Reactions]
Phosphatidylcholine => Choline phosphate + 1,2-Diacyl-sn-glycerol. Phosphatidylcholine + H2O <=> 1,2-Diacyl-sn-glycerol + Choline phosphate (R01312, EC 3.1.4.3). Catalysed by phospholipase C: PBT88_06560.
sn-Glycerol 3-phosphate <=> Glycerone phosphate. sn-Glycerol 3-phosphate + NAD+ <=> Glycerone phosphate + NADH + H+ (R00842, EC 1.1.1.94). Catalysed by glycerol-3-phosphate dehydrogenase (NAD(P)+): PBT88_20560.
1-Acyl-sn-glycerol 3-phosphate => Phosphatidate. Phosphatidate + CoA <=> 1-Acyl-sn-glycerol 3-phosphate + Acyl-CoA (R02241, EC 2.3.1.51). Catalysed by 1-acyl-sn-glycerol-3-phosphate acyltransferase: PBT88_00450.
sn-Glycerol 3-phosphate <=> Glycerone phosphate. sn-Glycerol 3-phosphate + NADP+ <=> Glycerone phosphate + NADPH + H+ (R00844, EC 1.1.1.94). Catalysed by glycerol-3-phosphate dehydrogenase (NAD(P)+): PBT88_20560.
sn-Glycerol 3-phosphate <=> Glycerone phosphate. sn-Glycerol 3-phosphate + FAD <=> Glycerone phosphate + FADH2 (R00848, EC 1.1.5.3). Catalysed by glycerol-3-phosphate dehydrogenase: glpD (PBT88_17490).
sn-Glycerol 3-phosphate => 1-Acyl-sn-glycerol 3-phosphate. Acyl phosphate + sn-Glycerol 3-phosphate <=> 1-Acyl-sn-glycerol 3-phosphate + Orthophosphate (R12241, EC 2.3.1.275). Catalysed by acyl phosphate:glycerol-3-phosphate acyltransferase: plsY (PBT88_05205).
Phosphatidylethanolamine => Ethanolamine phosphate + 1,2-Diacyl-sn-glycerol. Phosphatidylethanolamine + H2O <=> 1,2-Diacyl-sn-glycerol + Ethanolamine phosphate (R02052, EC 3.1.4.3). Catalysed by phospholipase C: PBT88_06560.
Phosphatidylglycerol => 1,2-Diacyl-sn-glycerol + 1,2-Diacyl-sn-glycerol. Phosphatidylglycerol + H2O <=> 1,2-Diacyl-sn-glycerol + sn-Glycerol 3-phosphate (R02027, EC 3.1.4.3). Catalysed by phospholipase C: PBT88_06560.

The pathway described above: Glycerophospholipid metabolism - Sphingomonas abietis
KEGG pathway sabi00564
Class: Metabolism > Lipid metabolism

[Modules complete in this genome]
Phosphatidylcholine (PC) biosynthesis, PE => PC (M00091)
Phosphatidylethanolamine (PE) biosynthesis, PA => PS => PE (M00093)
